Organism: Arabidopsis thaliana
Source: MapMan bin assignment (MapMan store resource 532)

Catalytic component PPX/HCR (1):
- PPX1 (protein phosphatase X 1)

Regulatory component PP4R2 (1):
AT5G17070

Regulatory component PP4R3 (2):
AT3G06670, AT5G49390

MapMan bin: Cell division > meiotic recombination > meiotic crossover > class I interference-sensitive crossover pathway > PP4 phosphatase complex
Identifier: 13.3.5.1.11
Parent bin: Cell division > meiotic recombination > meiotic crossover > class I interference-sensitive crossover pathway
Child terms with annotated genes: Cell division > meiotic recombination > meiotic crossover > class I interference-sensitive crossover pathway > PP4 phosphatase complex > catalytic component PPX/HCR (1); Cell division > meiotic recombination > meiotic crossover > class I interference-sensitive crossover pathway > PP4 phosphatase complex > regulatory component PP4R2 (1); Cell division > meiotic recombination > meiotic crossover > class I interference-sensitive crossover pathway > PP4 phosphatase complex > regulatory component PP4R3 (2)
